L-serine biosynthesis in Naematelia encephala

Class: Amino-acid biosynthesis. Proteins placed by automatic annotation (unreviewed entries).

Sub-pathway: L-serine from 3-phospho-D-glycerate
Step 1 of 3: phosphoglycerate dehydrogenase (EC 1.1.1.95); 2-oxoglutarate reductase (EC 1.1.1.399). Genes: BCR39DRAFT_531217 (A0A1Y2B460)
  (2R)-3-phosphoglycerate + NAD(+) = 3-phosphooxypyruvate + NADH + H(+) [RHEA:12641]
  (R)-2-hydroxyglutarate + NAD(+) = 2-oxoglutarate + NADH + H(+) [RHEA:49612]
Step 2 of 3: phosphoserine transaminase (EC 2.6.1.52). Genes: BCR39DRAFT_531059 (A0A1Y2B6R2)
  O-phospho-L-serine + 2-oxoglutarate = 3-phosphooxypyruvate + L-glutamate [RHEA:14329]
